Pathway: Hedgehog signaling pathway - fly - Tachyglossus aculeatus (Australian echidna)
KEGG pathway tacu04341
Organism: Tachyglossus aculeatus (Australian echidna) (Eukaryotes > Animals > Mammals > Monotremata)
Projected from a reference pathway through KEGG orthologs, so not all of it need apply to this organism.
Only part of this genome's gene assignments is listed here.
Class: Environmental Information Processing > Signal transduction

Interactions and regulation (reference wiring, genes placed by orthology)
  Key: -> activation, -| inhibition, => induced expression, =| repressed expression, --- binding, -+- dissociation, ..> indirect effect, -/- lost interaction, ... state change.
  PTCH1 -| SMO
  SMURF2/SMURF1 -> PTCH1
  STK36 -| SUFU
  GRK4/GRK5/GRK6 -> SMO (phosphorylation)
  PRKACB/PRKACA -> SMO (phosphorylation)
  CSNK1A1 group (CSNK1A1, CSNK1G1, CSNK1G3, CSNK1G2, 119936757 [CSNK1E]) -> SMO (phosphorylation)

Genes
  GSK3B (119938249): glycogen synthase kinase 3 beta [K03083; EC 2.7.11.26]
  SKP1 (119950275): S-phase kinase-associated protein 1 [K03094]
  CUL1 (119940125): cullin 1 [K03347]
  BTRC (119938000): F-box and WD-40 domain protein 1/11 [K03362]
  FBXW11 (119950214): F-box and WD-40 domain protein 1/11 [K03362]
  RBX1 (119937248): E3 ubiquitin-protein ligase RBX1 [K03868; EC 2.3.2.32]
  CUL3 (119930498): cullin 3 [K03869]
  PRKACB (119927388): protein kinase A [K04345; EC 2.7.11.11]
  PRKACA (119950232): protein kinase A [K04345; EC 2.7.11.11]
  BMP4 (119937023): bone morphogenetic protein 4 [K04662]
  SMURF2 (119937534): E3 ubiquitin ligase SMURF1/2 [K04678; EC 2.3.2.26]
  SMURF1 (119941902): E3 ubiquitin ligase SMURF1/2 [K04678; EC 2.3.2.26]
  PTCH1 (119946724): patched 1 [K06225]
  SMO (119933136): smoothened [K06226]
  STK36 (119934925): fused [K06228; EC 2.7.11.1]
  SUFU (119938244): suppressor of fused [K06229]
  GRK4 (119927004): G protein-coupled receptor kinase [K08291; EC 2.7.11.16]
  GRK5 (119938328): G protein-coupled receptor kinase [K08291; EC 2.7.11.16]
  GRK6 (119949251): G protein-coupled receptor kinase [K08291; EC 2.7.11.16]
  CSNK1A1 (119950233): casein kinase 1, alpha [K08957; EC 2.7.11.1]
  CSNK1G1 (119928308): casein kinase 1, gamma [K08958; EC 2.7.11.1]
  CSNK1G3 (119948121): casein kinase 1, gamma [K08958; EC 2.7.11.1]
  CSNK1G2 (119949133): casein kinase 1, gamma [K08958; EC 2.7.11.1]
  119936757: casein kinase 1, epsilon [K08960; EC 2.7.11.1]
  EN1 (119927724): homeobox protein engrailed [K09319]
  EN2 (119936355): homeobox protein engrailed [K09319]
  SPOPL (119932215): speckle-type POZ protein [K10523]
  SPOP (119935023): speckle-type POZ protein [K10523]
  HHAT (119941028): protein-cysteine N-palmitoyltransferase HHAT [K24678; EC 2.3.1.-]
  DISP1 (119940938): protein dispatched 1 [K24680]
